Pyruvate metabolism in Corynebacterium lubricantis DSM 45231
Subsystem of EMBL GEMs Corynebacterium lubricantis DSM 45231, a genome-scale metabolic model of Corynebacterium lubricantis DSM 45231. It holds 10 reactions and 12 genes.
The model file names no subsystems; reactions are grouped by the subsystem or pathway that their identifiers have in BiGG, VMH, KEGG or MetaCyc, so a group may be only a fragment of its pathway.

reaction | equation | compartment | EC | gene rule | PMID
ACKr: Acetate kinase | Acetate + ATP <-> Acetyl phosphate + ADP | cytosol | 2.7.2.15 | WP_018297260.1 or WP_018297264.1 | -
PTAr: Phosphotransacetylase | Acetyl-CoA + Phosphate <-> Acetyl phosphate + CoA | cytosol | 2.3.1.8 | WP_018297263.1 | -
ALR3: Aldose reductase (acetol) | Acetol + H+ + NADPH -> (S)-Propane-1,2-diol + NADP+ | cytosol | - | - | -
DMALRED: (S)-Malate:(acceptor) oxidoreductase | FAD + L-Malate -> FADH2 + Oxaloacetate | cytosol | 1.1.5.4 | WP_018298033.1 | -
PFL: Pyruvate formate lyase | CoA + Pyruvate -> Acetyl-CoA + Formate | cytosol | 2.3.1.54 | WP_083912554.1 or (WP_018295477.1 and WP_083912554.1) | -
ACALD: Acetaldehyde dehydrogenase (acetylating) | Acetaldehyde + CoA + NAD+ <-> Acetyl-CoA + H+ + NADH | cytosol | 1.2.1.10 | WP_018296631.1 | -
SUCOAACTr: Succinyl-CoA:acetate CoA transferase | Acetate + Succinyl-CoA <-> Acetyl-CoA + Succinate | cytosol | 2.8.3.18 | WP_018297402.1 | -
PFOR: Pyruvate flavodoxin oxidoreductase | CoA + H+ + Pyruvate + Flavodoxin (oxidized) - obsolete -> Acetyl-CoA + CO2 + Flavodoxin (reduced) - obsolete | cytosol | 1.2.7.-, 1.2.7.1 | WP_018296836.1 and WP_018297606.1 | -
ALCD2ir: Alcohol dehydrogenase  reverse rxn  acetaldehyde   ethanol | Acetaldehyde + H+ + NADH -> Ethanol + NAD+ | cytosol | 1.1.1.71 | WP_018296990.1 or WP_018297911.1 | -
ALCD2x: Alcohol dehydrogenase (ethanol) | Ethanol + NAD+ <-> Acetaldehyde + H+ + NADH | cytosol | 1.1.1.71 | WP_018296990.1 or WP_018297911.1 | -

Genes: WP_018296631.1, WP_018297260.1, WP_018297264.1, WP_018296990.1, WP_018297911.1, WP_018298033.1, WP_083912554.1, WP_018295477.1, WP_018296836.1, WP_018297606.1, WP_018297263.1, WP_018297402.1